# Protein biosynthesis > translation initiation > Pre-Initiation Complex (PIC) module > eIF3 mRNA-to-PIC binding complex > component eIF3i

Organism: Avicennia marina
Source: MapMan bin assignment (PLAZA 5.0)

Genes assigned to this bin (1):
- MSTRG.1603

Identifier: 17.4.1.3.9
Parent bin: Protein biosynthesis > translation initiation > Pre-Initiation Complex (PIC) module > eIF3 mRNA-to-PIC binding complex
